Pathway: Glutathione metabolism - Aeromonas schubertii
KEGG pathway asr00480
Organism: Aeromonas schubertii (Prokaryotes > Bacteria > other Gammaproteobacteria > Aeromonas)
The steps and any description are KEGG's general ones. This genome's genes are matched to them by orthology.
Only part of this genome's gene assignments is listed here.
Class: Metabolism > Metabolism of other amino acids

[Glutathione biosynthesis, glutamate => glutathione (module M00118, complete in this genome)]
1) L-Glutamate => gamma-L-Glutamyl-L-cysteine. ATP + L-Glutamate + L-Cysteine <=> ADP + Orthophosphate + gamma-L-Glutamyl-L-cysteine (R00894, EC 6.3.2.2). Catalysed by glutamate---cysteine ligase: gshA (WL1483_207).
2) gamma-L-Glutamyl-L-cysteine => Glutathione. ATP + gamma-L-Glutamyl-L-cysteine + Glycine <=> ADP + Orthophosphate + Glutathione (R00497, EC 6.3.2.3). Catalysed by glutathione synthase: gshB (WL1483_1970).

[Further reactions]
- NADPH + Glutathione disulfide => NADP+ + Glutathione. 2 Glutathione + NADP+ <=> Glutathione disulfide + NADPH + H+ (R00115, EC 1.8.1.7). Catalysed by glutathione reductase (NADPH): gor (WL1483_2260).
- Glutathione => Glutathione disulfide. Hydrogen peroxide + 2 Glutathione <=> Glutathione disulfide + 2 H2O (R00274, EC 1.11.1.9). Catalysed by glutathione peroxidase: gpx1 (WL1483_1898), gpwA (WL1483_2573).
- Glutathione => Cys-Gly + L-Glutamate. Glutathione + H2O <=> Cys-Gly + L-Glutamate (R00494, EC 3.4.19.13). Catalysed by gamma-glutamyltranspeptidase / glutathione hydrolase: WL1483_2629.
- Cys-Gly => Glycine + L-Cysteine. Cys-Gly + H2O <=> L-Cysteine + Glycine (R00899, EC 3.4.11.1, 3.4.11.2, 3.4.11.23, 3.4.13.-). Catalysed by leucyl aminopeptidase: pepA (WL1483_1924), pepA (WL1483_20); aminopeptidase N: pepN (WL1483_4320); dipeptidase D: pepD (WL1483_3160); PepB aminopeptidase: pepB (WL1483_3176), pepB (WL1483_812).
- Glutathione + L-Amino acid => (5-L-Glutamyl)-L-amino acid + Cys-Gly. Glutathione + L-Amino acid <=> Cys-Gly + (5-L-Glutamyl)-L-amino acid (R01262, EC 2.3.2.2). Catalysed by gamma-glutamyltranspeptidase / glutathione hydrolase: WL1483_2629.
- RX + Glutathione => R-S-Glutathione. RX + Glutathione <=> Halide + R-S-Glutathione (R03522, EC 2.5.1.18). Catalysed by glutathione S-transferase: WL1483_494, WL1483_668.
- R-S-Glutathione => R-S-Cysteinylglycine + L-Glutamate. R-S-Glutathione + H2O <=> R-S-Cysteinylglycine + L-Glutamate (R03916, EC 2.3.2.2). Catalysed by gamma-glutamyltranspeptidase / glutathione hydrolase: WL1483_2629.
- R-S-Cysteinylglycine => S-Substituted L-cysteine + Glycine. R-S-Cysteinylglycine + H2O <=> S-Substituted L-cysteine + Glycine (R04951, EC 3.4.11.1, 3.4.11.2, 3.4.11.23, 3.4.13.-). Catalysed by leucyl aminopeptidase: pepA; aminopeptidase N: pepN; dipeptidase D: pepD; PepB aminopeptidase: pepB.
- Glutathione => Glutathione disulfide. 2 Glutathione + ROOH <=> Glutathione disulfide + H2O + ROH (R12578, EC 1.11.1.27). Catalysed by glutaredoxin/glutathione-dependent peroxiredoxin: WL1483_279.
- NADP+ => NADPH. Isocitrate + NADP+ <=> 2-Oxoglutarate + CO2 + NADPH + H+ (R00267, EC 1.1.1.42). Catalysed by isocitrate dehydrogenase: icd (WL1483_3527).
- L-Ornithine => Putrescine. L-Ornithine <=> Putrescine + CO2 (R00670, EC 4.1.1.17). Catalysed by ornithine decarboxylase: WL1483_1560.
- Putrescine => Spermidine. S-Adenosylmethioninamine + Putrescine <=> 5'-Methylthioadenosine + Spermidine (R01920, EC 2.5.1.16). Catalysed by spermidine synthase: WL1483_1908.
- Cadaverine => Aminopropylcadaverine. S-Adenosylmethioninamine + Cadaverine <=> 5'-Methylthioadenosine + Aminopropylcadaverine (R08359, EC 2.5.1.16). Catalysed by spermidine synthase: WL1483_1908.

[Modules complete in this genome]
- Glutathione biosynthesis, glutamate => glutathione (M00118)
